N-acetylneuraminate degradation in Enterococcus ureilyticus

Class: Amino-sugar metabolism. Proteins placed by automatic annotation (unreviewed entries).

Sub-pathway: D-fructose 6-phosphate from N-acetylneuraminate
Step 5 of 5: glucosamine-6-phosphate deaminase (EC 3.5.99.6). Genes: nagB (BCR24_11325, A0A1E5HFH7)
  alpha-D-glucosamine 6-phosphate + H2O = beta-D-fructose 6-phosphate + NH4(+) [RHEA:12172]
